Protoporphyrin-IX biosynthesis in Methylocella tundrae

Class: Porphyrin-containing compound metabolism. Proteins placed by automatic annotation (unreviewed entries).

Sub-pathway: 5-aminolevulinate from glycine
Step 1 of 1: 5-aminolevulinate synthase (EC 2.3.1.37). Genes: hemA (MPC4_30223, A0A8B6M7N3)
  succinyl-CoA + glycine + H(+) = 5-aminolevulinate + CO2 + CoA [RHEA:12921]

Sub-pathway: coproporphyrinogen-III from 5-aminolevulinate
Step 1 of 4: porphobilinogen synthase (EC 4.2.1.24). Genes: hemB (MPC4_30023, A0A8B6M728)
  2 5-aminolevulinate = porphobilinogen + 2 H2O + H(+) [RHEA:24064]
Step 2 of 4: hydroxymethylbilane synthase (EC 2.5.1.61). Genes: hemC (MPC4_20220, A0A8B6M6R6)
  4 porphobilinogen + H2O = hydroxymethylbilane + 4 NH4(+) [RHEA:13185]
Step 4 of 4: uroporphyrinogen decarboxylase (EC 4.1.1.37). Genes: hemE (MPC4_90054, A0A8B6MD88)
  uroporphyrinogen III + 4 H(+) = coproporphyrinogen III + 4 CO2 [RHEA:19865]

Sub-pathway: protoporphyrinogen-IX from coproporphyrinogen-III (AdoMet route)
Step 1 of 1: coproporphyrinogen dehydrogenase (EC 1.3.98.3). Genes: hemN (MPC4_60120, A0A8B6MBC5)
  coproporphyrinogen III + 2 S-adenosyl-L-methionine = protoporphyrinogen IX + 2 5'-deoxyadenosine + 2 L-methionine + 2 CO2 [RHEA:15425]

Sub-pathway: protoporphyrin-IX from protoporphyrinogen-IX
Step 1 of 1. Genes: MPC4_90053 (A0A8B6MDA1)
  protoporphyrinogen IX + 3 A = protoporphyrin IX + 3 AH2 [RHEA:62000]
